L-cysteine biosynthesis in Corallococcus sicarius

Class: Amino-acid biosynthesis. Proteins placed by automatic annotation (unreviewed entries).

Sub-pathway: L-cysteine from L-serine
Step 2 of 2: cysteine synthase (EC 2.5.1.47). Genes: cysK (D7X12_40035, A0A3A8M8V3)
  O-acetyl-L-serine + hydrogen sulfide = L-cysteine + acetate [RHEA:14829]
